Organism: Fimbriiglobus ruber. Proteins placed by automatic annotation (unreviewed entries).

Member: molybdopterin adenylyltransferase (EC 2.7.7.75). Genes: FRUB_08441 (A0A225DBH7)
  molybdopterin + ATP + H(+) = adenylyl-molybdopterin + diphosphate [RHEA:31331]
Member: molybdopterin molybdotransferase (EC 2.10.1.1). Genes: FRUB_00583 (A0A225E547)
  adenylyl-molybdopterin + molybdate = Mo-molybdopterin + AMP + H(+) [RHEA:35047]
Member: GTP 3',8-cyclase (EC 4.1.99.22). Genes: moaA (FRUB_01462, A0A225DUW9)
  GTP + AH2 + S-adenosyl-L-methionine = (8S)-3',8-cyclo-7,8-dihydroguanosine 5'-triphosphate + 5'-deoxyadenosine + L-methionine + A + H(+) [RHEA:49576]
Member: cyclic pyranopterin monophosphate synthase (EC 4.6.1.17). Genes: moaC (FRUB_07901, A0A225DII0)
  (8S)-3',8-cyclo-7,8-dihydroguanosine 5'-triphosphate = cyclic pyranopterin phosphate + diphosphate [RHEA:49580]
Other members. Genes: FRUB_01464 (A0A225DVT4)

Pathway: molybdopterin biosynthesis (cofactor biosynthesis) in Fimbriiglobus ruber.
